Gut microbiome atlas model msp_0572: genome-scale metabolic model of Lachnospira sp. 2789STDY5834967 / Clostridiales bacterium KLE1615 & 41 12 two minus (metagenomic species pangenome msp_0572)
An automatically built model of a metagenomic species pangenome from the Human Gut Microbiome Atlas. It has no gene rules.

The model has 1652 reactions, 1605 metabolites and 0 genes. Metabolites by compartment: cytosol 1453, boundary 151, extracellularC 1.
The model file names no subsystems; reactions are grouped by the subsystem or pathway that their identifiers have in BiGG, VMH, KEGG or MetaCyc, so a group may be only a fragment of its pathway.

Subsystems (reactions, genes):
- Reactions with no subsystem: 488, 0
- Transport: 162, 0
- Exchange and demand reactions: 141, 0
- Purine metabolism: 69, 0
- Pyrimidine metabolism: 42, 0
- Fatty acid biosynthesis: 37, 0
- Porphyrin and chlorophyll metabolism: 31, 0
- Cysteine and methionine metabolism: 27, 0
- Glycine, serine and threonine metabolism: 23, 0
- Pentose and glucuronate interconversions: 23, 0
- Glycolysis / Gluconeogenesis: 22, 0
- Galactose metabolism: 22, 0
- Arginine and proline metabolism: 21, 0
- Starch and sucrose metabolism: 20, 0
- Terpenoid backbone biosynthesis: 18, 0
- Aminoacyl-tRNA biosynthesis: 18, 0
- One carbon pool by folate: 17, 0
- Amino sugar and nucleotide sugar metabolism: 16, 0
- Phenylalanine, tyrosine and tryptophan biosynthesis: 16, 0
- Nicotinate and nicotinamide metabolism: 15, 0
- Lysine biosynthesis: 15, 0
- Pentose phosphate pathway: 15, 0
- Alanine, aspartate and glutamate metabolism: 14, 0
- Glycerolipid metabolism: 14, 0
- Fructose and mannose metabolism: 14, 0
- Glycerophospholipid metabolism: 13, 0
- Valine, leucine and isoleucine biosynthesis: 13, 0
- Pyruvate metabolism: 12, 0
- Pantothenate and CoA biosynthesis: 11, 0
- Folate biosynthesis: 11, 0
- Histidine metabolism: 11, 0
- Drug metabolism - other enzymes: 11, 0
- Glyoxylate and dicarboxylate metabolism: 10, 0
- Thiamine metabolism: 10, 0
- Citrate cycle (TCA cycle): 9, 0
- Ubiquinone and other terpenoid-quinone biosynthesis: 9, 0
- Propanoate metabolism: 9, 0
- Peptidoglycan biosynthesis: 9, 0
- Valine, leucine and isoleucine degradation: 8, 0
- Primary bile acid biosynthesis: 8, 0
- Riboflavin metabolism: 7, 0
- Streptomycin biosynthesis: 7, 0
- Tryptophan metabolism: 7, 0
- Sulfur metabolism: 6, 0
- Selenocompound metabolism: 6, 0
- Fatty acid elongation: 6, 0
- alpha-Linolenic acid metabolism: 6, 0
- Vitamin B6 metabolism: 5, 0
- Taurine and hypotaurine metabolism: 5, 0
- Glutathione metabolism: 5, 0
- Lysine degradation: 5, 0
- Phenylalanine metabolism: 5, 0
- Sphingolipid metabolism: 5, 0
- Nitrogen metabolism: 4, 0
- Methane metabolism: 4, 0
- Tyrosine metabolism: 4, 0
- Fatty Acid Degradation: 4, 0
- Ascorbate and aldarate metabolism: 4, 0
- Phenylpropanoid biosynthesis: 4, 0
- Steroid hormone biosynthesis: 4, 0
- D-Glutamine and D-glutamate metabolism: 3, 0
- D-Alanine metabolism: 3, 0
- Phosphonate and phosphinate metabolism: 3, 0
- Carbon fixation in photosynthetic organisms: 3, 0
- Inositol phosphate metabolism: 3, 0
- Aminobenzoate degradation: 3, 0
- Benzoate degradation: 3, 0
- Butanoate metabolism: 3, 0
- Lipopolysaccharide biosynthesis: 3, 0
- D-Arginine and D-ornithine metabolism: 3, 0
- Chloroalkane and chloroalkene degradation: 3, 0
- Synthesis and degradation of ketone bodies: 2, 0
- beta-Alanine metabolism: 2, 0
- Biotin metabolism: 2, 0
- L-idonate degradation: 2, 0
- Cyanoamino acid metabolism: 2, 0
- Limonene and pinene degradation: 2, 0
- Naphthalene degradation: 2, 0
- Retinol metabolism: 2, 0
- (aminomethyl)phosphonate degradation: 1, 0
- nylon-6 oligomer degradation: 1, 0
- superoxide radicals degradation: 1, 0
- glucose and glucose-1-phosphate degradation: 1, 0
- superpathway of chorismate metabolism: 1, 0
- S-methyl-5-thio-alpha-D-ribose 1-phosphate degradation II: 1, 0
- glycerol degradation V: 1, 0
- choline-O-sulfate degradation: 1, 0
- succinoglycan biosynthesis: 1, 0
- D-arabinose degradation II: 1, 0
- 4-hydroxyphenylacetate degradation: 1, 0
- sedoheptulose bisphosphate bypass: 1, 0
- L-lysine biosynthesis I: 1, 0
- methylglyoxal degradation VI: 1, 0
- superpathway of seleno-compound metabolism: 1, 0
- lactose degradation II: 1, 0
- Caprolactam degradation: 1, 0
- Styrene degradation: 1, 0
- unsaturated, even numbered fatty acid beta-oxidation: 1, 0
- Biosynthesis of ansamycins: 1, 0
- Biosynthesis of siderophore group nonribosomal peptides: 1, 0
- Biosynthesis of vancomycin group antibiotics: 1, 0
- Bisphenol degradation: 1, 0
- Metabolism of xenobiotics by cytochrome P450: 1, 0
- oxalate degradation II: 1, 0
- long-chain fatty acid activation: 1, 0
- N-Glycan biosynthesis: 1, 0
- S-adenosyl-L-methionine cycle I: 1, 0
- Ether lipid metabolism: 1, 0
- Glycosphingolipid biosynthesis - ganglio series: 1, 0
- Penicillin and cephalosporin biosynthesis: 1, 0
- UREA CYCLE: 1, 0
- vancomycin resistance I: 1, 0
- Biosynthesis of unsaturated fatty acids: 1, 0
- Geraniol degradation: 1, 0
- superpathway of fatty acid biosynthesis II (plant): 1, 0
- superpathway of branched chain amino acid biosynthesis: 1, 0
- spermine and spermidine degradation I: 1, 0
- superpathway of phospholipid biosynthesis I (bacteria): 1, 0
- fructoselysine and psicoselysine degradation: 1, 0
- Flavone and flavonol biosynthesis: 1, 0
- Lipoic acid metabolism: 1, 0
- sulfide oxidation III (persulfide dioxygenase): 1, 0
- ketogluconate metabolism: 1, 0
- ATP biosynthesis: 1, 0
- L-leucine degradation I: 1, 0

Biomass reaction Biomass_Bacteria: 54.613 H2O + 59.98 ATP + 0.001787 NAD + 4.5e-05 NADH + 0.000335 NADPH + 0.000112 NADP + 0.000168 CoA + 0.01128 NH3 + 0.000223 FAD + 0.000223 Pyridoxal phosphate + 0.000223 S-Adenosyl-L-methionine + 0.000279 Acetyl-CoA + 0.2557 L-Glutamate + 0.000223 Heme + 0.003008 Mn2+ + 0.5953 Glycine + 0.003008 Zn2+ + 0.4991 L-Alanine + 0.2091 GTP + 0.3334 L-Lysine + 0.2342 L-Aspartate + 0.000223 GSH + 0.00376 Sulfate + 0.2874 L-Arginine + 0.1298 CTP + 0.2557 L-Glutamine + 0.2097 L-Serine + 0.000223 TPP + 0.003008 Cu2+ + 0.1493 L-Methionine + 0.1401 UTP + 0.004512 Ca2+ + 0.05523 L-Tryptophan + 0.18 L-Phenylalanine + 0.134 L-Tyrosine + 3.1e-05 Malonyl-CoA + 9.8e-05 Succinyl-CoA + 0.08899 L-Cysteine + 0.000223 Tetrahydrofolate + 0.004512 Cl- + 0.4378 L-Leucine + 0.02481 dATP + 0.03327 Putrescine + 0.0921 L-Histidine + 0.000223 5-10-Methylenetetrahydrofolate + 0.2148 L-Proline + 0.2342 L-Asparagine + 0.003008 Co2+ + 0.4119 L-Valine + 0.2465 L-Threonine + 0.000223 10-Formyltetrahydrofolate + 0.000223 Chorismate + 0.000223 Riboflavin + 0.02561 dGTP + 0.007519 Mg + 0.006744 Spermidine + 0.2823 L-Isoleucine + 0.000223 5-Methyltetrahydrofolate + 0.02561 dCTP + 0.02481 TTP + 0.000223 Siroheme + 5.5e-05 Bactoprenyl diphosphate + 0.006767 Fe2+ + 0.006767 fe3 + 0.001345 two linked disacharide tripeptide murein units (uncrosslinked, middle of chain) + 0.000605 two disacharide linked murein units, tripeptide crosslinked tetrapeptide (A2pm->D-ala) (middle of chain) + 0.005381 two linked disacharide tetrapeptide murein units (uncrosslinked, middle of chain) + 0.005448 two disacharide linked murein units, tetrapeptide corsslinked tetrapeptide (A2pm->D-ala) (middle of chain) + 0.000673 three disacharide linked murein units (tetrapeptide crosslinked tetrapeptide (A2pm->D-ala) & tetrapeptide corsslinked tetrapeptide (A2pm->D-ala)) (middle of chain) => 59.81 ADP + 58.8062 Phosphate + 0.7498 PPi + 59.81 H+ + Biomass